Organism: Paraburkholderia megapolitana. Proteins placed by automatic annotation (unreviewed entries).

Member: phosphatidylglycerol--prolipoprotein diacylglyceryl transferase (EC 2.5.1.145). Genes: lgt (SAMN05192543_102880, A0A1I3H7H0)
  L-cysteinyl-[prolipoprotein] + a 1,2-diacyl-sn-glycero-3-phospho-(1'-sn-glycerol) = an S-1,2-diacyl-sn-glyceryl-L-cysteinyl-[prolipoprotein] + sn-glycerol 1-phosphate + H(+) [RHEA:56712]

Pathway: lipoprotein biosynthesis (diacylglyceryl transfer) (protein modification) in Paraburkholderia megapolitana.
